EMBL GEMs Sulfitobacter pontiacus DSM 10014: Histidine metabolism
Organism: Sulfitobacter pontiacus DSM 10014
12 reactions and 14 genes.
The model file names no subsystems; reactions are grouped by the subsystem or pathway that their identifiers have in BiGG, VMH, KEGG or MetaCyc, so a group may be only a fragment of its pathway.

1. Allantoate amidinohydrolase  reversible (ALLTAHr), EC 3.5.3.4
   Allantoate + H2O ⇌ (-)-Ureidoglycolate + Urea  (cytosol)
   Genes: AB1495_RS04455 [WP_074636317_1]

2. N-Formyl-L-glutamate amidohydrolase (NFORGLUAH), EC 3.5.1.68
   H2O + N-Formyl-L-glutamate → Formate + L-Glutamate + 2 H+  (cytosol)
   Genes: AB1495_RS04370 [WP_074636305_1]

3. Histidinol-phosphate transaminase (HSTPT), EC 2.6.1.9
   L-Glutamate + 3-(Imidazol-4-yl)-2-oxopropyl phosphate → 2-Oxoglutarate + L-Histidinol phosphate  (cytosol)
   Genes: AB1495_RS01745 [WP_074634595_1] or hisC [WP_074634717_1]

4. Histidinol-phosphatase (HISTP), EC 3.1.3.15
   H2O + L-Histidinol phosphate → L-Histidinol + Phosphate  (cytosol)
   Genes: AB1495_RS01695 [WP_005849287_1]

5. Histidinol dehydrogenase (HISTD), EC 1.1.1.23
   H2O + L-Histidinol + 2 NAD+ → 3 H+ + L-Histidine + 2 NADH  (cytosol)
   Genes: hisD [WP_074635238_1] or hisD [WP_074637026_1]

6. Phosphoribosylpyrophosphate synthetase (PRPPS), EC 2.7.6.1
   ATP + Alpha-D-Ribose 5-phosphate ⇌ AMP + H+ + 5-Phospho-alpha-D-ribose 1-diphosphate  (cytosol)
   Genes: AB1495_RS02720 [WP_005849565_1]

7. ATP phosphoribosyltransferase (ATPPRT), EC 2.4.2.17
   ATP + 5-Phospho-alpha-D-ribose 1-diphosphate → Diphosphate + 1-(5-Phosphoribosyl)-ATP  (cytosol)
   Genes: hisG [WP_037963380_1]

8. Phosphoribosyl-ATP pyrophosphatase (PRATPP), EC 3.6.1.31
   H2O + 1-(5-Phosphoribosyl)-ATP → H+ + Diphosphate + 1-(5-Phosphoribosyl)-AMP  (cytosol)
   Genes: AB1495_RS01330 [WP_074634552_1] or WP_074634953.1

9. Phosphoribosyl-AMP cyclohydrolase (PRAMPC), EC 3.5.4.19
   H2O + 1-(5-Phosphoribosyl)-AMP → 1-(5-Phosphoribosyl)-5-[(5-phosphoribosylamino)methylideneamino]imidazole-4-carboxamide  (cytosol)
   Genes: AB1495_RS01330 [WP_074634552_1] or WP_074634953.1

10. 1-(5-phosphoribosyl)-5-[(5-phosphoribosylamino)methylideneamino)imidazole-4-carboxamide isomerase (PRMICI), EC 5.3.1.16
   1-(5-Phosphoribosyl)-5-[(5-phosphoribosylamino)methylideneamino]imidazole-4-carboxamide ⇌ 5-[(5-phospho-1-deoxyribulos-1-ylamino)methylideneamino]-1-(5-phosphoribosyl)imidazole-4-carboxamide  (cytosol)
   Genes: hisA [WP_037963903_1]

11. Imidazole-glycerol-3-phosphate synthase (IG3PS), EC 4.1.3.-
   L-Glutamine + 5-[(5-phospho-1-deoxyribulos-1-ylamino)methylideneamino]-1-(5-phosphoribosyl)imidazole-4-carboxamide → 5-Amino-1-(5-Phospho-D-ribosyl)imidazole-4-carboxamide + D-erythro-1-(Imidazol-4-yl)glycerol 3-phosphate + L-Glutamate + H+  (cytosol)
   Genes: hisF [WP_074634551_1] or (hisH [WP_074634548_1] and hisF [WP_074634551_1])

12. Imidazoleglycerol-phosphate dehydratase (IGPDH), EC 4.2.1.19
   D-erythro-1-(Imidazol-4-yl)glycerol 3-phosphate → H2O + 3-(Imidazol-4-yl)-2-oxopropyl phosphate  (cytosol)
   Genes: hisB [WP_074634547_1]

Genes: AB1495_RS04455, hisG, hisD, AB1495_RS01695, AB1495_RS01745, hisC, hisF, hisH, hisB, AB1495_RS04370, AB1495_RS01330, WP_074634953.1, hisA, AB1495_RS02720